L-kynurenine degradation in Anser brachyrhynchus

Class: Amino-acid degradation. Proteins placed by automatic annotation (unreviewed entries).

Sub-pathway: L-alanine and anthranilate from L-kynurenine
Step 1 of 1: kynureninase (EC 3.7.1.3). Genes: KYNU (A0A8B9BTN5)
  3-hydroxy-L-kynurenine + H2O = 3-hydroxyanthranilate + L-alanine + H(+) [RHEA:25143]
  L-kynurenine + H2O = anthranilate + L-alanine + H(+) [RHEA:16813]

Sub-pathway: kynurenate from L-kynurenine
Step 1 of 2: kynurenine--oxoglutarate transaminase (EC 2.6.1.7); cysteine-S-conjugate beta-lyase (EC 4.4.1.13); kynurenine--glyoxylate transaminase (EC 2.6.1.63). Genes: KYAT3 (A0A8B9CPW6)
  L-kynurenine + 2-oxoglutarate = kynurenate + L-glutamate + H2O [RHEA:65560]
  an S-substituted L-cysteine + H2O = a thiol + pyruvate + NH4(+) [RHEA:18121]
  L-kynurenine + glyoxylate = kynurenate + glycine + H2O [RHEA:65896]
  3-hydroxy-L-kynurenine + glyoxylate = xanthurenate + glycine + H2O [RHEA:65900]
